Organism: Rhodanobacter thiooxydans. Proteins placed by automatic annotation (unreviewed entries).

Member: preQ1 synthase (EC 1.7.1.13). Genes: queF (RHOFW104T7_15525, A0A154QFU9)
  7-aminomethyl-7-carbaguanine + 2 NADP(+) = 7-cyano-7-carbaguanine + 2 NADPH + 3 H(+) [RHEA:13409]
Member: tRNA-guanosine(34) preQ1 transglycosylase (EC 2.4.2.29). Genes: tgt (RHOFW104T7_11565, A0A154QI33)
  7-aminomethyl-7-carbaguanine + guanosine(34) in tRNA = 7-aminomethyl-7-carbaguanosine(34) in tRNA + guanine [RHEA:24104]
Member: S-adenosylmethionine:tRNA ribosyltransferase-isomerase (EC 2.4.99.17). Genes: queA (RHOFW104T7_11560, A0A154QIS0)
  7-aminomethyl-7-carbaguanosine(34) in tRNA + S-adenosyl-L-methionine = epoxyqueuosine(34) in tRNA + adenine + L-methionine + 2 H(+) [RHEA:32155]
Member: epoxyqueuosine reductase (EC 1.17.99.6). Genes: queG (RHOFW104T7_03105, A0A154QCQ0)
  epoxyqueuosine(34) in tRNA + AH2 = queuosine(34) in tRNA + A + H2O [RHEA:32159]

Pathway: tRNA-queuosine biosynthesis (trna modification) in Rhodanobacter thiooxydans.
